Valine, leucine and isoleucine biosynthesis in Lachnoclostridium sp. SNUG30386 / [Clostridium] sp. CAG:43 (metagenomic species pangenome msp_0346)
Subsystem of Gut microbiome atlas model msp_0346, a genome-scale metabolic model of Lachnoclostridium sp. SNUG30386 / [Clostridium] sp. CAG:43 (metagenomic species pangenome msp_0346). It holds 12 reactions.
The model file names no subsystems; reactions are grouped by the subsystem or pathway that their identifiers have in BiGG, VMH, KEGG or MetaCyc, so a group may be only a fragment of its pathway.

- NADH + CO2 + 2-Oxobutyrate ⇌ NAD + D-erythro-3-Methylmalate in the cytosol. rxn00735 (EC 1.1.1.85), no gene assigned.
- H2O + Citraconate ⇌ D-erythro-3-Methylmalate in the cytosol. rxn02751, no gene assigned.
- H2O + Acetyl-CoA + 3-Methyl-2-oxobutanoate → CoA + H+ + 2-Isopropylmalate in the cytosol. 3-Carboxy-3-hydroxy-4-methylpentanoate 3-methyl-2-oxobutanoate-lyase (EC 2.3.3.13, 4.1.3.12), no gene assigned.
- 2-Isopropylmalate ⇌ H2O + 2-Isopropylmaleate in the cytosol. 2-Isopropylmalate hydro-lyase (EC 4.2.1.33), no gene assigned.
- 3-Isopropylmalate ⇌ H2O + 2-Isopropylmaleate in the cytosol. 3-Isopropylmalate hydro-lyase (EC 4.2.1.33), no gene assigned.
- D-Citramalate ⇌ H2O + Citraconate in the cytosol. (R)-2-Methylmalate hydro-lyase (EC 4.2.1.35), no gene assigned.
- NAD + 3-Isopropylmalate ⇌ NADH + H+ + 2-isopropyl-3-oxosuccinate in the cytosol. 3-Isopropylmalate:NAD+ oxidoreductase (EC 1.1.1.85), no gene assigned.
- NADPH + H+ + 2-Oxo-3-hydroxyisovalerate → NADP + 2,3-Dihydroxy-isovalerate in the cytosol. (R)-2,3-Dihydroxy-3-methylbutanoate:NADP+ oxidoreductase (EC 1.1.1.86), no gene assigned.
- Pyruvate + H+ + 2-Oxobutyrate → CO2 + 2-Aceto-2-hydroxybutanoate in the cytosol. 2-aceto-2-hydroxybutanoate synthase (EC 4.1.3.18), no gene assigned.
- 2-Aceto-2-hydroxybutanoate ⇌ (R)-3-Hydroxy-3-methyl-2-oxopentanoate in the cytosol. (S)-2-Aceto-2-hydroxybutanoate:NADP+ oxidoreductase (isomerizing) (EC 1.1.1.86, 5.4.99.3), no gene assigned.
- NADPH + H+ + (R)-3-Hydroxy-3-methyl-2-oxopentanoate → NADP + 2,3-Dihydroxy-3-methylvalerate in the cytosol. (R)-2,3-Dihydroxy-3-methylpentanoate:NADP+ oxidoreductase (EC 1.1.1.86), no gene assigned.
- 2,3-Dihydroxy-3-methylvalerate → H2O + 3MOP in the cytosol. (R)-2,3-Dihydroxy-3-methylpentanoate hydro-lyase (EC 4.2.1.9), no gene assigned.